Organism: Dioscorea dumetorum
Source: MapMan bin assignment (PLAZA 5.0)

Genes assigned to this bin (2):
- DDU256G0196
- DDU110G0001

MapMan bin: Cell cycle organisation > mitosis and meiosis > sister chromatid separation > cohesin regulator complex > meiotic-specific Kleisin-type component SYN1
Identifier: 13.3.4.1.4
Parent bin: Cell cycle organisation > mitosis and meiosis > sister chromatid separation > cohesin regulator complex
